Adenosylcobalamin biosynthesis in Methylovirgula ligni

Class: Cofactor biosynthesis. Proteins placed by automatic annotation (unreviewed entries).

Sub-pathway: cob(II)yrinate a,c-diamide from precorrin-2 (aerobic route)
Step 9 of 10: hydrogenobyrinic acid a,c-diamide synthase (glutamine-hydrolyzing) (EC 6.3.5.9). Genes: cobB (DES32_0445, A0A3D9Z265)
  hydrogenobyrinate + 2 L-glutamine + 2 ATP + 2 H2O = hydrogenobyrinate a,c-diamide + 2 L-glutamate + 2 ADP + 2 phosphate + 2 H(+) [RHEA:12544]

Sub-pathway: adenosylcobalamin from cob(II)yrinate a,c-diamide
Step 2 of 7: corrinoid adenosyltransferase (EC 2.5.1.17). Genes: DES32_0484 (A0A3D9Z358)
  2 cob(II)yrinate a,c diamide + reduced [electron-transfer flavoprotein] + 2 ATP = 2 adenosylcob(III)yrinate a,c-diamide + 2 triphosphate + oxidized [electron-transfer flavoprotein] + 3 H(+) [RHEA:11528]
  2 cob(II)alamin + reduced [electron-transfer flavoprotein] + 2 ATP = 2 adenosylcob(III)alamin + 2 triphosphate + oxidized [electron-transfer flavoprotein] + 3 H(+) [RHEA:28671]
Step 2 of 7: corrinoid adenosyltransferase (EC 2.5.1.17). Genes: DES32_0434 (A0A3D9ZCM1)
  2 cob(II)alamin + reduced [electron-transfer flavoprotein] + 2 ATP = 2 adenosylcob(III)alamin + 2 triphosphate + oxidized [electron-transfer flavoprotein] + 3 H(+) [RHEA:28671]
  2 cob(II)yrinate a,c diamide + reduced [electron-transfer flavoprotein] + 2 ATP = 2 adenosylcob(III)yrinate a,c-diamide + 2 triphosphate + oxidized [electron-transfer flavoprotein] + 3 H(+) [RHEA:11528]
Step 5 of 7: adenosylcobinamide-phosphate guanylyltransferase (EC 2.7.7.62); adenosylcobinamide kinase (EC 2.7.1.156). Genes: DES32_0513 (A0A3D9Z295)
  adenosylcob(III)inamide phosphate + GTP + H(+) = adenosylcob(III)inamide-GDP + diphosphate [RHEA:22712]
  adenosylcob(III)inamide + ATP = adenosylcob(III)inamide phosphate + ADP + H(+) [RHEA:15769]
  adenosylcob(III)inamide + GTP = adenosylcob(III)inamide phosphate + GDP + H(+) [RHEA:15765]
Step 7 of 7: adenosylcobinamide-GDP ribazoletransferase (EC 2.7.8.26). Genes: cobS (DES32_1608, A0A3D9Z3Q5)
  alpha-ribazole + adenosylcob(III)inamide-GDP = adenosylcob(III)alamin + GMP + H(+) [RHEA:16049]
  alpha-ribazole 5'-phosphate + adenosylcob(III)inamide-GDP = adenosylcob(III)alamin 5'-phosphate + GMP + H(+) [RHEA:23560]

Not placed at a step:
Member: threonine-phosphate decarboxylase (EC 4.1.1.81). Genes: DES32_0446 (A0A3D9Z4L1)
  O-phospho-L-threonine + H(+) = (R)-1-aminopropan-2-yl phosphate + CO2 [RHEA:11492]
Member: tRNA (guanine(46)-N(7))-methyltransferase (EC 2.1.1.33). Genes: DES32_0442 (A0A3D9Z232)
  guanosine(46) in tRNA + S-adenosyl-L-methionine = N(7)-methylguanosine(46) in tRNA + S-adenosyl-L-homocysteine [RHEA:42708]
Other members. Genes: cobD (DES32_0432, A0A3D9Z219), DES32_0441 (A0A3D9Z226), DES32_0440 (A0A3D9Z233), DES32_0439 (A0A3D9Z2C2), cobQ (DES32_0433, A0A3D9Z307), DES32_0438 (A0A3D9Z4P6), DES32_0444 (A0A3D9ZCN3)
